One subsystem of EMBL GEMs Ohtaekwangia koreensis DSM 25262, a genome-scale metabolic model of Ohtaekwangia koreensis DSM 25262: 19 reactions and 23 genes.
The model file names no subsystems; reactions are grouped by the subsystem or pathway that their identifiers have in BiGG, VMH, KEGG or MetaCyc, so a group may be only a fragment of its pathway.

1. 3-deoxy-D-arabino-heptulosonate 7-phosphate synthetase, EC 2.5.1.54
   D-Erythrose 4-phosphate + H2O + Phosphoenolpyruvate -> 2-Dehydro-3-deoxy-D-arabino-heptonate 7-phosphate + Phosphate  (cytosol)
   Genes: WP_079689713.1

2. 3-dehydroquinate synthase, EC 4.2.3.4
   2-Dehydro-3-deoxy-D-arabino-heptonate 7-phosphate -> 3-Dehydroquinate + Phosphate  (cytosol)
   Genes: WP_079684807.1 or WP_079690183.1

3. 3-dehydroquinate dehydratase, irreversible, EC 4.2.1.10
   3-Dehydroquinate -> 3-Dehydroshikimate + H2O  (cytosol)
   Genes: WP_079685254.1

4. Shikimate dehydrogenase, EC 1.1.1.282
   3-Dehydroshikimate + H+ + NADPH <-> NADP+ + Shikimate  (cytosol)
   Genes: WP_079690332.1

5. Shikimate kinase, EC 2.7.1.71
   ATP + Shikimate -> ADP + H+ + Shikimate 5-phosphate  (cytosol)
   Genes: WP_079684807.1

6. 3-phosphoshikimate 1-carboxyvinyltransferase, EC 2.5.1.19
   Phosphoenolpyruvate + Shikimate 5-phosphate <-> 5-O-(1-Carboxyvinyl)-3-phosphoshikimate + Phosphate  (cytosol)
   Genes: WP_079690450.1

7. Chorismate synthase, EC 4.2.3.5
   5-O-(1-Carboxyvinyl)-3-phosphoshikimate -> Chorismate + Phosphate  (cytosol)
   Genes: WP_079687969.1

8. Anthranilate synthase, EC 4.1.3.27
   Chorismate + L-Glutamine -> Anthranilate + L-Glutamate + H+ + Pyruvate  (cytosol)
   Genes: WP_079689718.1 or WP_079690015.1 or (WP_079689717.1 and WP_079689718.1)

9. Anthranilate phosphoribosyltransferase, EC 2.4.2.18
   Anthranilate + 5-Phospho-alpha-D-ribose 1-diphosphate -> Diphosphate + N-(5-Phospho-D-ribosyl)anthranilate  (cytosol)
   Genes: WP_079689718.1 or WP_079690015.1

10. Phosphoribosylanthranilate isomerase (irreversible), EC 5.3.1.24
   N-(5-Phospho-D-ribosyl)anthranilate -> 1-(2-Carboxyphenylamino)-1-deoxy-D-ribulose 5-phosphate  (cytosol)
   Genes: WP_079689715.1

11. Indole-3-glycerol-phosphate synthase, EC 4.1.1.48
   1-(2-Carboxyphenylamino)-1-deoxy-D-ribulose 5-phosphate + H+ -> C'-(3-Indolyl)-glycerol 3-phosphate + CO2 + H2O  (cytosol)
   Genes: WP_079689716.1

12. Tryptophan synthase (indoleglycerol phosphate), EC 4.2.1.20
   C'-(3-Indolyl)-glycerol 3-phosphate + L-Serine -> Glyceraldehyde 3-phosphate + H2O + L-Tryptophan  (cytosol)
   Genes: WP_079689714.1 or (WP_079689714.1 and WP_079690014.1)

13. Tryptophan synthase (indoleglycerol phosphate), EC 4.2.1.20
   C'-(3-Indolyl)-glycerol 3-phosphate -> Glyceraldehyde 3-phosphate + Indole  (cytosol)
   Genes: WP_079689714.1

14. Tryptophan synthase (indole), EC 4.2.1.20
   Indole + L-Serine -> H2O + L-Tryptophan  (cytosol)
   Genes: WP_079690014.1

15. Phenylalanine transaminase, EC 2.6.1.9
   2-Oxoglutarate + L-Phenylalanine <-> L-Glutamate + Phenylpyruvate  (cytosol)
   Genes: WP_079687300.1 or WP_079687936.1 or WP_079688160.1 or WP_079688162.1 or WP_079688227.1 or WP_079688485.1 or WP_079688697.1

16. Tyrosine transaminase, EC 2.6.1.1, 2.6.1.5, 2.6.1.57
   2-Oxoglutarate + L-Tyrosine <-> 3-(4-Hydroxyphenyl)pyruvate + L-Glutamate  (cytosol)
   Genes: WP_079687300.1 or WP_079687936.1 or WP_079688160.1 or WP_079688227.1 or WP_079688485.1 or WP_079688697.1

17. Chorismate mutase, EC 5.4.99.5
   Chorismate -> Prephenate  (cytosol)
   Genes: WP_079688225.1 or WP_079689713.1

18. Prephenate dehydrogenase, EC 1.3.1.12
   NAD+ + Prephenate -> 3-(4-Hydroxyphenyl)pyruvate + CO2 + NADH  (cytosol)
   Genes: WP_079688229.1

19. Prephenate dehydratase, EC 4.2.1.91
   H+ + Prephenate -> CO2 + H2O + Phenylpyruvate  (cytosol)
   Genes: WP_079688225.1

Subsystem: Tyrosine, Tryptophan, and Phenylalanine Metabolism